AT1G69570 targets (part 1 of 2)
Arabidopsis thaliana, PlantRegMap

Family: Dof
Product: Dof-type zinc finger DNA-binding family protein
Method: promoter scan with the factor's binding motif, no further support

Genes with the motif in their promoter (5903):
4CL3, 4CL5, 5PTASE13, A/N-InvC, A/N-InvD, AAC1, AAC2, AACT1, AAE13, AAE17, AAE2, AAP5, AAP6, AAPT1, AAPT2, AAR3, ABC1, ABCA1, ABCA11, ABCA12, ABCB11, ABCB13, ABCB15, ABCB21, ABCB27,
ABCB3, ABCB6, ABCC10, ABCC3, ABCC4, ABCC6, ABCD1, ABCE2, ABCF4, ABCG10, ABCG16, ABCG21, ABCG25, ABCG28, ABCG38, ABCI10, ABCI17, ABCI5, ABCI7, ABCI9, ABF2, ABI4, ABIL3, ABO3, ABO5,
ACA1, ACA3, ACA4, ACA9, ACBP1, ACHT3, ACHT4, ACHT5, ACI1, ACL5, ACLA-2, ACO1, ACR1, ACR10, ACR4, ACR8, ACS10, ACS4, ACT3, ACT7, ACT8, ACT9, ACX1, ACX5, ADA2B,
ADC2, ADCL, ADF1, ADF10, ADF4, ADF5, ADG1, ADK1, ADR1, ADR1-L1, ADS2, AFP2, AGAL1, AGB1, AGD1, AGD13, AGD6, AGD9, AGG3, AGL14, AGL15, AGL16, AGL17, AGL29, AGL31,
AGL39, AGL42, AGL51, AGL54, AGL6, AGL65, AGL71, AGL76, AGL8, AGL80, AGL81, AGL85, AGL99, AGO2, AGO4, AGO7, AGP1, AGP14, AGP18, AGP23, AGP3, AGP31, AGP41, AGP9, AGT,
AGT3, AHP1, AIG1, AIG2, AIL6, AIL7, AIR3, AIR9, AKINBETA1, AKR4C8, AKRP, AL4, AL6, AL7, ALA1, ALA3, ALAAT2, ALATS, ALDH10A8, ALDH2B4, ALDH3H1, ALE1, ALE2, ALG12, ALG3,
ALIS1, ALMT9, alpha-ADR, ALY2, AMT1;2, AMY2, AN, ANL2, ANN5, ANN6, ANT, ANX1, ANX2, AOS, AP19, AP2, AP4.3A, APC11, APC3, APE2, APEM9, APG9, APL, APL1, APL2,
APPB1, APR2, APRL6, APRL7, APRR4, APS2, ARA-2, ARA1, ARA12, ARABIDILLO-1, ARAC1, ARAC5, ARF1, ARF10, ARF11, ARF12, ARF15, ARF17, ARF19, ARF2, ARF20, ARF21, ARF22, ARF23, ARF3,
ARF4, ARF6, ARGAH2, ARI9, ARLA1A, ARLA1C, ARO2, ARP7, ARR15, ARR6, ARR7, ARR9, ARSK1, AS1, ASD1, ASE1, ASE2, ASG1, ASG2, ASHH3, ASL1, ASML2, ASP1, ASPGB1, AST91,
AT-HSFB2B, AT-P4H-1, AT14A, AT1G01300, AT1G01310, AT1G01390, AT1G01400, AT1G01670, AT1G01730, AT1G01840, AT1G01980, AT1G02180, AT1G02260, AT1G02290, AT1G02300, AT1G02360, AT1G02391, AT1G02480, AT1G02660, AT1G02670, AT1G02740, AT1G02750, AT1G02890, AT1G03100, AT1G03103,
AT1G03220, AT1G03260, AT1G03270, AT1G03400, AT1G03440, AT1G03495, AT1G03540, AT1G03590, AT1G03610, AT1G03730, AT1G03830, AT1G03960, AT1G04090, AT1G04330, AT1G04340, AT1G04350, AT1G04445, AT1G04480, AT1G04650, AT1G04700, AT1G04900, AT1G04930, AT1G04945, AT1G04985, AT1G05030,
AT1G05150, AT1G05290, AT1G05330, AT1G05350, AT1G05380, AT1G05562, AT1G05577, AT1G05640, AT1G05894, AT1G05920, AT1G05950, AT1G06050, AT1G06060, AT1G06120, AT1G06148, AT1G06170, AT1G06340, AT1G06380, AT1G06420, AT1G06470, AT1G06475, AT1G06590, AT1G06610, AT1G06650, AT1G06690,
AT1G06700, AT1G06880, AT1G06900, AT1G06925, AT1G06990, AT1G07050, AT1G07128, AT1G07135, AT1G07175, AT1G07200, AT1G07210, AT1G07220, AT1G07270, AT1G07476, AT1G07550, AT1G07660, AT1G07730, AT1G07850, AT1G07870, AT1G07990, AT1G08035, AT1G08040, AT1G08110, AT1G08160, AT1G08230,
AT1G08400, AT1G08410, AT1G08760, AT1G08940, AT1G09040, AT1G09060, AT1G09170, AT1G09250, AT1G09290, AT1G09370, AT1G09400, AT1G09410, AT1G09460, AT1G09490, AT1G09575, AT1G09600, AT1G09620, AT1G09625, AT1G09645, AT1G09665, AT1G09710, AT1G09932, AT1G09980, AT1G09995, AT1G10095,
AT1G10220, AT1G10310, AT1G10350, AT1G10380, AT1G10390, AT1G10410, AT1G10455, AT1G10586, AT1G10650, AT1G10690, AT1G10720, AT1G10730, AT1G10780, AT1G10820, AT1G10850, AT1G10865, AT1G10900, AT1G10980, AT1G11020, AT1G11100, AT1G11112, AT1G11120, AT1G11160, AT1G11170, AT1G11220,
AT1G11270, AT1G11330, AT1G11390, AT1G11410, AT1G11500, AT1G11560, AT1G11592, AT1G11670, AT1G11880, AT1G11950, AT1G12050, AT1G12120, AT1G12150, AT1G12160, AT1G12170, AT1G12310, AT1G12330, AT1G12380, AT1G12400, AT1G12451, AT1G12490, AT1G12500, AT1G12540, AT1G12600, AT1G12620,
AT1G12760, AT1G12845, AT1G12870, AT1G12930, AT1G13030, AT1G13040, AT1G13050, AT1G13200, AT1G13240, AT1G13360, AT1G13470, AT1G13510, AT1G13609, AT1G13610, AT1G13780, AT1G13820, AT1G13880, AT1G13930, AT1G13940, AT1G13970, AT1G14020, AT1G14180, AT1G14185, AT1G14200, AT1G14205,
AT1G14270, AT1G14480, AT1G14630, AT1G14640, AT1G14710, AT1G14910, AT1G14940, AT1G15200, AT1G15290, AT1G15370, AT1G15400, AT1G15430, AT1G15490, AT1G15600, AT1G15650, AT1G15740, AT1G15757, AT1G15800, AT1G15810, AT1G15860, AT1G15890, AT1G15920, AT1G15970, AT1G16170, AT1G16180,
AT1G16310, AT1G16445, AT1G16670, AT1G16705, AT1G16740, AT1G16858, AT1G16860, AT1G16905, AT1G16940, AT1G17080, AT1G17150, AT1G17200, AT1G17230, AT1G17285, AT1G17340, AT1G17400, AT1G17520, AT1G17665, AT1G17960, AT1G18170, AT1G18265, AT1G18290, AT1G18415, AT1G18440, AT1G18470,
AT1G18660, AT1G18740, AT1G18745, AT1G18780, AT1G18850, AT1G18900, AT1G18910, AT1G19430, AT1G19485, AT1G19490, AT1G19660, AT1G19680, AT1G19835, AT1G19930, AT1G19960, AT1G19970, AT1G19980, AT1G20015, AT1G20120, AT1G20170, AT1G20180, AT1G20220, AT1G20360, AT1G20380, AT1G20500,
AT1G20680, AT1G20735, AT1G20740, AT1G20770, AT1G20816, AT1G20875, AT1G21000, AT1G21090, AT1G21140, AT1G21200, AT1G21350, AT1G21500, AT1G21530, AT1G21660, AT1G21738, AT1G21740, AT1G21830, AT1G21864, AT1G21866, AT1G21990, AT1G22060, AT1G22160, AT1G22170, AT1G22250, AT1G22403,
AT1G22490, AT1G22520, AT1G22651, AT1G22810, AT1G22870, AT1G22900, AT1G22910, AT1G22950, AT1G23074, AT1G23330, AT1G23700, AT1G24010, AT1G24159, AT1G24210, AT1G24256, AT1G24300, AT1G24320, AT1G24330, AT1G24360, AT1G24440, AT1G24510, AT1G24650, AT1G24800, AT1G24881, AT1G25055,
AT1G25150, AT1G25211, AT1G25240, AT1G25275, AT1G25400, AT1G25472, AT1G25570, AT1G26190, AT1G26220, AT1G26320, AT1G26450, AT1G26515, AT1G26590, AT1G26620, AT1G26640, AT1G26650, AT1G26720, AT1G26771, AT1G26850, AT1G26970, AT1G27120, AT1G27190, AT1G27240, AT1G27290, AT1G27330,
AT1G27350, AT1G27430, AT1G27670, AT1G27890, AT1G27900, AT1G28000, AT1G28040, AT1G28070, AT1G28100, AT1G28160, AT1G28190, AT1G28280, AT1G28281, AT1G28305, AT1G28400, AT1G28410, AT1G28500, AT1G28580, AT1G28600, AT1G28660, AT1G28970, AT1G29040, AT1G29041, AT1G29160, AT1G29350,
AT1G29355, AT1G29357, AT1G29370, AT1G29380, AT1G29460, AT1G29660, AT1G29730, AT1G29810, AT1G29820, AT1G30020, AT1G30080, AT1G30140, AT1G30170, AT1G30280, AT1G30320, AT1G30440, AT1G30473, AT1G30590, AT1G30600, AT1G30730, AT1G30740, AT1G30800, AT1G31050, AT1G31220, AT1G31390,
AT1G31410, AT1G31720, AT1G31835, AT1G31850, AT1G31935, AT1G31940, AT1G31990, AT1G32000, AT1G32670, AT1G32740, AT1G32860, AT1G32880, AT1G33050, AT1G33110, AT1G33220, AT1G33230, AT1G33260, AT1G33420, AT1G33475, AT1G33780, AT1G33830, AT1G33870, AT1G33970, AT1G34010, AT1G34070,
AT1G34440, AT1G34480, AT1G34630, AT1G35190, AT1G35242, AT1G35255, AT1G35333, AT1G35410, AT1G35420, AT1G35430, AT1G35435, AT1G35560, AT1G35830, AT1G35890, AT1G35900, AT1G36030, AT1G36350, AT1G41880, AT1G42470, AT1G42700, AT1G42710, AT1G43000, AT1G43140, AT1G43580, AT1G43624,
AT1G43900, AT1G43910, AT1G44010, AT1G44810, AT1G44960, AT1G44990, AT1G45015, AT1G45160, AT1G45165, AT1G45170, AT1G45180, AT1G45207, AT1G45332, AT1G46840, AT1G47310, AT1G47380, AT1G47390, AT1G47395, AT1G47450, AT1G47495, AT1G47497, AT1G47655, AT1G47765, AT1G47790, AT1G47800,
AT1G47900, AT1G47970, AT1G48040, AT1G48080, AT1G48100, AT1G48145, AT1G48150, AT1G48170, AT1G48390, AT1G48670, AT1G48698, AT1G48730, AT1G48745, AT1G48750, AT1G48820, AT1G48960, AT1G48990, AT1G49030, AT1G49050, AT1G49140, AT1G49150, AT1G49220, AT1G49245, AT1G49350, AT1G49360,
AT1G49420, AT1G49470, AT1G49475, AT1G49570, AT1G49590, AT1G49610, AT1G49640, AT1G49690, AT1G49740, AT1G49790, AT1G49830, AT1G49832, AT1G49840, AT1G49850, AT1G49900, AT1G50040, AT1G50080, AT1G50190, AT1G50325, AT1G50450, AT1G50670, AT1G50690, AT1G50760, AT1G50770, AT1G50880,
AT1G50910, AT1G50930, AT1G51130, AT1G51210, AT1G51290, AT1G51350, AT1G51400, AT1G51410, AT1G51520, AT1G51538, AT1G51550, AT1G51570, AT1G51610, AT1G51650, AT1G51770, AT1G51870, AT1G51910, AT1G51915, AT1G51930, AT1G52190, AT1G52342, AT1G52370, AT1G52820, AT1G52855, AT1G52857,
AT1G53023, AT1G53039, AT1G53080, AT1G53190, AT1G53345, AT1G53380, AT1G53440, AT1G53541, AT1G53542, AT1G53543, AT1G53625, AT1G53635, AT1G53790, AT1G53950, AT1G53970, AT1G53980, AT1G54095, AT1G54120, AT1G54200, AT1G54217, AT1G54290, AT1G54300, AT1G54730, AT1G54740, AT1G54770,
AT1G54790, AT1G54930, AT1G55090, AT1G55207, AT1G55340, AT1G55360, AT1G55380, AT1G55390, AT1G55475, AT1G55546, AT1G55760, AT1G55950, AT1G56050, AT1G56080, AT1G56085, AT1G56090, AT1G56130, AT1G56418, AT1G56500, AT1G56520, AT1G56530, AT1G56612, AT1G56660, AT1G56720, AT1G57580,
AT1G57630, AT1G57670, AT1G58007, AT1G58110, AT1G58220, AT1G58390, AT1G58400, AT1G58460, AT1G58590, AT1G58808, AT1G59171, AT1G59453, AT1G59550, AT1G59630, AT1G60000, AT1G60060, AT1G60070, AT1G60160, AT1G60230, AT1G60240, AT1G60300, AT1G60340, AT1G60610, AT1G60670, AT1G60680,
AT1G60770, AT1G60890, AT1G60970, AT1G61000, AT1G61080, AT1G61095, AT1G61100, AT1G61165, AT1G61240, AT1G61300, AT1G61320, AT1G61370, AT1G61600, AT1G61610, AT1G61890, AT1G61970, AT1G62045, AT1G62050, AT1G62150, AT1G62160, AT1G62310, AT1G62530, AT1G62790, AT1G62914, AT1G62950,
AT1G62970, AT1G63110, AT1G63205, AT1G63290, AT1G63295, AT1G63300, AT1G63420, AT1G63430, AT1G63470, AT1G63480, AT1G63510, AT1G63600, AT1G63610, AT1G63855, AT1G63950, AT1G64100, AT1G64180, AT1G64210, AT1G64380, AT1G64583, AT1G64610, AT1G64625, AT1G64850, AT1G64910, AT1G65010,
AT1G65090, AT1G65150, AT1G65160, AT1G65220, AT1G65230, AT1G65370, AT1G65510, AT1G65550, AT1G65690, AT1G65810, AT1G66090, AT1G66100, AT1G66110, AT1G66130, AT1G66173, AT1G66300, AT1G66430, AT1G66450, AT1G66460, AT1G66475, AT1G66553, AT1G66630, AT1G66640, AT1G66720, AT1G66890,
AT1G67000, AT1G67050, AT1G67060, AT1G67180, AT1G67210, AT1G67238, AT1G67250, AT1G67365, AT1G67410, AT1G67460, AT1G67470, AT1G67720, AT1G67785, AT1G67792, AT1G67880, AT1G67930, AT1G67950, AT1G68040, AT1G68160, AT1G68200, AT1G68220, AT1G68340, AT1G68360, AT1G68430, AT1G68440,
AT1G68500, AT1G68552, AT1G68660, AT1G68670, AT1G68710, AT1G68770, AT1G68780, AT1G68845, AT1G68860, AT1G68920, AT1G68930, AT1G69080, AT1G69090, AT1G69130, AT1G69150, AT1G69170, AT1G69190, AT1G69250, AT1G69330, AT1G69340, AT1G69360, AT1G69730, AT1G69790, AT1G69825, AT1G69910,
AT1G69980, AT1G70000, AT1G70100, AT1G70110, AT1G70120, AT1G70200, AT1G70220, AT1G70400, AT1G70450, AT1G70470, AT1G70505, AT1G70590, AT1G70640, AT1G70740, AT1G70750, AT1G70770, AT1G70810, AT1G70900, AT1G70949, AT1G70950, AT1G70970, AT1G71020, AT1G71070, AT1G71170, AT1G71410,
AT1G71530, AT1G71680, AT1G71691, AT1G71870, AT1G71970, AT1G72140, AT1G72160, AT1G72170, AT1G72175, AT1G72416, AT1G72500, AT1G72740, AT1G72780, AT1G72840, AT1G72850, AT1G72852, AT1G73130, AT1G73400, AT1G73430, AT1G73490, AT1G73530, AT1G73760, AT1G73850, AT1G73950, AT1G73980,
AT1G74010, AT1G74205, AT1G74280, AT1G74290, AT1G74300, AT1G74410, AT1G74470, AT1G74510, AT1G74545, AT1G74580, AT1G74630, AT1G74770, AT1G74780, AT1G74800, AT1G74860, AT1G74940, AT1G74990, AT1G75060, AT1G75200, AT1G75210, AT1G75230, AT1G75260, AT1G75370, AT1G75388, AT1G75400,
AT1G75650, AT1G75810, AT1G75860, AT1G75870, AT1G75890, AT1G75891, AT1G76065, AT1G76185, AT1G76250, AT1G76480, AT1G76550, AT1G76580, AT1G76660, AT1G76700, AT1G76820, AT1G76830, AT1G76892, AT1G76910, AT1G76954, AT1G76994, AT1G77020, AT1G77060, AT1G77090, AT1G77093, AT1G77160,
AT1G77230, AT1G77250, AT1G77260, AT1G77290, AT1G77310, AT1G77460, AT1G77500, AT1G77525, AT1G77550, AT1G77560, AT1G77570, AT1G77620, AT1G77650, AT1G77680, AT1G77770, AT1G77780, AT1G77800, AT1G77810, AT1G77840, AT1G77880, AT1G77890, AT1G77940, AT1G77992, AT1G78200, AT1G78310,
AT1G78450, AT1G78460, AT1G78480, AT1G78790, AT1G78880, AT1G78882, AT1G78890, AT1G78940, AT1G78990, AT1G79020, AT1G79080, AT1G79090, AT1G79100, AT1G79170, AT1G79240, AT1G79290, AT1G79570, AT1G79720, AT1G79870, AT1G79970, AT1G79990, AT1G80000, AT1G80030, AT1G80060, AT1G80170,
AT1G80430, AT1G80520, AT1G80700, AT1G80720, AT1G80745, AT1G80831, AT1G80865, AT1G80870, AT1G80940, AT1G80980, AT2G01130, AT2G01160, AT2G01175, AT2G01310, AT2G01480, AT2G01600, AT2G01818, AT2G01913, AT2G02103, AT2G02170, AT2G02510, AT2G02610, AT2G02650, AT2G02880, AT2G02890,
AT2G02900, AT2G02970, AT2G03130, AT2G03140, AT2G03200, AT2G03290, AT2G03505, AT2G03640, AT2G03770, AT2G03930, AT2G04034, AT2G04039, AT2G04170, AT2G04220, AT2G04230, AT2G04235, AT2G04520, AT2G04675, AT2G04680, AT2G04810, AT2G04865, AT2G04910, AT2G04925, AT2G05060, AT2G05330,
AT2G05410, AT2G05420, AT2G05642, AT2G05752, AT2G05755, AT2G05760, AT2G05786, AT2G05910, AT2G05920, AT2G06095, AT2G06500, AT2G06960, AT2G07180, AT2G07280, AT2G07640, AT2G07719, AT2G07739, AT2G07754, AT2G07760, AT2G07764, AT2G07792, AT2G10537, AT2G10602, AT2G10940, AT2G11015,
AT2G11620, AT2G11773, AT2G12170, AT2G12880, AT2G13126, AT2G13290, AT2G13350, AT2G13440, AT2G13500, AT2G13630, AT2G13660, AT2G13690, AT2G13720, AT2G13770, AT2G14045, AT2G14060, AT2G14070, AT2G14270, AT2G14288, AT2G14289, AT2G14290, AT2G14690, AT2G14870, AT2G14880, AT2G15128,
AT2G15170, AT2G15280, AT2G15292, AT2G15345, AT2G15610, AT2G15730, AT2G15830, AT2G16250, AT2G16340, AT2G16380, AT2G16405, AT2G16460, AT2G16535, AT2G16630, AT2G16660, AT2G16810, AT2G16835, AT2G16930, AT2G16960, AT2G17000, AT2G17060, AT2G17110, AT2G17150, AT2G17280, AT2G17300,
AT2G17320, AT2G17630, AT2G17695, AT2G17705, AT2G17785, AT2G17787, AT2G17880, AT2G17920, AT2G17990, AT2G18070, AT2G18100, AT2G18162, AT2G18180, AT2G18240, AT2G18480, AT2G18600, AT2G18620, AT2G18630, AT2G18735, AT2G18740, AT2G18750, AT2G18780, AT2G18850, AT2G18860, AT2G18890,
AT2G18900, AT2G18910, AT2G18938, AT2G19120, AT2G19310, AT2G19380, AT2G19420, AT2G19460, AT2G19550, AT2G19572, AT2G19660, AT2G19700, AT2G19710, AT2G19780, AT2G19790, AT2G19970, AT2G20010, AT2G20050, AT2G20080, AT2G20100, AT2G20142, AT2G20320, AT2G20470, AT2G20480, AT2G20495,
AT2G20562, AT2G20590, AT2G20597, AT2G20605, AT2G20625, AT2G20710, AT2G20721, AT2G20722, AT2G20723, AT2G20805, AT2G20970, AT2G21100, AT2G21130, AT2G21185, AT2G21188, AT2G21190, AT2G21230, AT2G21640, AT2G21690, AT2G21700, AT2G22030, AT2G22050, AT2G22060, AT2G22070, AT2G22088,
AT2G22100, AT2G22120, AT2G22220, AT2G22230, AT2G22270, AT2G22426, AT2G22460, AT2G22510, AT2G22720, AT2G22760, AT2G22905, AT2G22941, AT2G22942, AT2G23040, AT2G23070, AT2G23093, AT2G23118, AT2G23120, AT2G23148, AT2G23370, AT2G23680, AT2G23780, AT2G23790, AT2G23820, AT2G23830,
AT2G23950, AT2G24030, AT2G24140, AT2G24230, AT2G24240, AT2G24285, AT2G24350, AT2G24360, AT2G24370, AT2G24380, AT2G24390, AT2G24440, AT2G24530, AT2G24615, AT2G24620, AT2G24680, AT2G24696, AT2G24700, AT2G24755, AT2G24800, AT2G25070, AT2G25120, AT2G25330, AT2G25430, AT2G25480,
AT2G25697, AT2G25730, AT2G25737, AT2G25790, AT2G25920, AT2G25950, AT2G25970, AT2G26120, AT2G26160, AT2G26390, AT2G26450, AT2G26490, AT2G26600, AT2G26690, AT2G26720, AT2G26730, AT2G26865, AT2G27090, AT2G27200, AT2G27228, AT2G27270, AT2G27280, AT2G27315, AT2G27389, AT2G27520,
AT2G27730, AT2G27740, AT2G27770, AT2G27850, AT2G28020, AT2G28040, AT2G28090, AT2G28140, AT2G28150, AT2G28320, AT2G28360, AT2G28410, AT2G28440, AT2G28590, AT2G28660, AT2G28671, AT2G28710, AT2G28770, AT2G29020, AT2G29260, AT2G29320, AT2G29370, AT2G29430, AT2G29500, AT2G29520,
AT2G29679, AT2G29780, AT2G29790, AT2G29840, AT2G29920, AT2G29930, AT2G29995, AT2G30090, AT2G30120, AT2G30160, AT2G30220, AT2G30270, AT2G30310, AT2G30350, AT2G30450, AT2G30720, AT2G30760, AT2G30810, AT2G30840, AT2G30933, AT2G30945, AT2G30960, AT2G31035, AT2G31090, AT2G31210,
AT2G31240, AT2G31335, AT2G31460, AT2G31490, AT2G31550, AT2G31580, AT2G31790, AT2G31981, AT2G32040, AT2G32050, AT2G32070, AT2G32240, AT2G32275, AT2G32280, AT2G32310, AT2G32320, AT2G32360, AT2G32430, AT2G32640, AT2G32788, AT2G33000, AT2G33175, AT2G33250, AT2G33360, AT2G33390,
AT2G33410, AT2G33420, AT2G33430, AT2G33435, AT2G33509, AT2G33510, AT2G33620, AT2G33690, AT2G33793, AT2G33890, AT2G34110, AT2G34140, AT2G34238, AT2G34310, AT2G34350, AT2G34360, AT2G34480, AT2G34510, AT2G34585, AT2G34590, AT2G34670, AT2G34750, AT2G34800, AT2G34820, AT2G34990,
AT2G35030, AT2G35040, AT2G35050, AT2G35080, AT2G35090, AT2G35130, AT2G35155, AT2G35580, AT2G35640, AT2G35680, AT2G35742, AT2G35790, AT2G35840, AT2G35880, AT2G35920, AT2G35945, AT2G35970, AT2G36170, AT2G36220, AT2G36280, AT2G36290, AT2G36300, AT2G36350, AT2G36500, AT2G36540,
AT2G36560, AT2G36570, AT2G36700, AT2G37035, AT2G37110, AT2G37290, AT2G37420, AT2G37520, AT2G37880, AT2G37930, AT2G37950, AT2G37960, AT2G38070, AT2G38250, AT2G38255, AT2G38330, AT2G38365, AT2G38370, AT2G38450, AT2G38610, AT2G38660, AT2G38730, AT2G38740, AT2G38970, AT2G39130,
AT2G39260, AT2G39270, AT2G39280, AT2G39320, AT2G39360, AT2G39390, AT2G39400, AT2G39410, AT2G39445, AT2G39620, AT2G39725, AT2G39851, AT2G40113, AT2G40116, AT2G40230, AT2G40480, AT2G40510, AT2G40520, AT2G40530, AT2G40570, AT2G40745, AT2G40860, AT2G40910, AT2G40995, AT2G41040,
AT2G41090, AT2G41233, AT2G41250, AT2G41330, AT2G41473, AT2G41710, AT2G41905, AT2G41920, AT2G41930, AT2G41945, AT2G42080, AT2G42130, AT2G42190, AT2G42300, AT2G42365, AT2G42388, AT2G42395, AT2G42460, AT2G42520, AT2G42670, AT2G42720, AT2G42860, AT2G42940, AT2G42950, AT2G42980,
AT2G43110, AT2G43120, AT2G43160, AT2G43210, AT2G43230, AT2G43340, AT2G43386, AT2G43390, AT2G43440, AT2G43450, AT2G43500, AT2G43720, AT2G44090, AT2G44220, AT2G44255, AT2G44280, AT2G44310, AT2G44430, AT2G44581, AT2G44600, AT2G44730, AT2G44735, AT2G44760, AT2G44940, AT2G44995,
AT2G45161, AT2G45220, AT2G45290, AT2G45540, AT2G45600, AT2G45630, AT2G45700, AT2G45710, AT2G45930, AT2G45940, AT2G46000, AT2G46150, AT2G46200, AT2G46250, AT2G46308, AT2G46493, AT2G46494, AT2G46495, AT2G46567, AT2G46572, AT2G46630, AT2G46810, AT2G47050, AT2G47120, AT2G47250,
AT2G47280, AT2G47480, AT2G47560, AT2G47670, AT2G47740, AT2G47844, AT2G47850, AT2G47950, AT2G48000, AT2G48075, AT2G48130, AT3G01142, AT3G01210, AT3G01240, AT3G01250, AT3G01260, AT3G01270, AT3G01310, AT3G01324, AT3G01380, AT3G01435, AT3G01830, AT3G01850, AT3G01860, AT3G01890,
AT3G02030, AT3G02242, AT3G02300, AT3G02330, AT3G02340, AT3G02360, AT3G02510, AT3G02740, AT3G02820, AT3G02880, AT3G03010, AT3G03020, AT3G03060, AT3G03240, AT3G03280, AT3G03290, AT3G03510, AT3G03550, AT3G03590, AT3G03770, AT3G03845, AT3G03890, AT3G03940, AT3G04040, AT3G04050,
AT3G04180, AT3G04181, AT3G04270, AT3G04350, AT3G04410, AT3G04500, AT3G04550, AT3G04590, AT3G04760, AT3G04840, AT3G04850, AT3G04960, AT3G04990, AT3G05050, AT3G05165, AT3G05180, AT3G05220, AT3G05270, AT3G05400, AT3G05425, AT3G05430, AT3G05450, AT3G05500, AT3G05525, AT3G05600,
AT3G05620, AT3G05625, AT3G05700, AT3G05741, AT3G05830, AT3G05900, AT3G05936, AT3G05975, AT3G06125, AT3G06142, AT3G06145, AT3G06270, AT3G06280, AT3G06330, AT3G06340, AT3G06410, AT3G06440, AT3G06480, AT3G06620, AT3G06640, AT3G06660, AT3G06750, AT3G06868, AT3G06890, AT3G06990,
AT3G07070, AT3G07110, AT3G07120, AT3G07210, AT3G07230, AT3G07320, AT3G07340, AT3G07500, AT3G07510, AT3G07540, AT3G07550, AT3G07565, AT3G07660, AT3G07760, AT3G07810, AT3G07850, AT3G07860, AT3G07870, AT3G07940, AT3G07950, AT3G08620, AT3G08650, AT3G08750, AT3G08990, AT3G09000,
AT3G09030, AT3G09035, AT3G09080, AT3G09085, AT3G09100, AT3G09180, AT3G09360, AT3G09440, AT3G09630, AT3G09980, AT3G10116, AT3G10120, AT3G10200, AT3G10240, AT3G10440, AT3G10460, AT3G10526, AT3G10585, AT3G10590, AT3G10610, AT3G10630, AT3G10790, AT3G10880, AT3G10900, AT3G10910,
AT3G10912, AT3G10930, AT3G10970, AT3G10986, AT3G11165, AT3G11180, AT3G11380, AT3G11415, AT3G11530, AT3G11591, AT3G11600, AT3G11680, AT3G11720, AT3G11740, AT3G11760, AT3G11830, AT3G11880, AT3G11990, AT3G12000, AT3G12050, AT3G12150, AT3G12190, AT3G12320, AT3G12620, AT3G12640,
AT3G12730, AT3G12760, AT3G12840, AT3G13000, AT3G13062, AT3G13180, AT3G13190, AT3G13224, AT3G13227, AT3G13228, AT3G13403, AT3G13404, AT3G13440, AT3G13480, AT3G13500, AT3G13560, AT3G13660, AT3G13680, AT3G13686, AT3G13780, AT3G13800, AT3G13857, AT3G13900, AT3G13990, AT3G14040,
AT3G14100, AT3G14172, AT3G14185, AT3G14205, AT3G14320, AT3G14480, AT3G14530, AT3G14700, AT3G14840, AT3G14860, AT3G15055, AT3G15070, AT3G15350, AT3G15380, AT3G15460, AT3G15590, AT3G15610, AT3G15690, AT3G15740, AT3G15750, AT3G15770, AT3G15800, AT3G15890, AT3G15900, AT3G15980,
AT3G16180, AT3G16330, AT3G16552, AT3G16560, AT3G16660, AT3G17100, AT3G17270, AT3G17340, AT3G17500, AT3G17560, AT3G17570, AT3G17580, AT3G17710, AT3G17740, AT3G17750, AT3G18300, AT3G18510, AT3G18640, AT3G18773, AT3G18779, AT3G19030, AT3G19080, AT3G19100, AT3G19330, AT3G19360,
AT3G19370, AT3G19390, AT3G19500, AT3G19540, AT3G19550, AT3G19560, AT3G19880, AT3G20010, AT3G20150, AT3G20340, AT3G20362, AT3G20365, AT3G20390, AT3G20430, AT3G20450, AT3G20510, AT3G20720, AT3G20760, AT3G20820, AT3G20898, AT3G21000, AT3G21140, AT3G21170, AT3G21215, AT3G21295,
AT3G21450, AT3G21540, AT3G21610, AT3G21680, AT3G21690, AT3G21770, AT3G21810, AT3G21900, AT3G21910, AT3G22050, AT3G22057, AT3G22070, AT3G22072, AT3G22104, AT3G22142, AT3G22150, AT3G22275, AT3G22415, AT3G22421, AT3G22440, AT3G22520, AT3G22850, AT3G22870, AT3G22961, AT3G23175,
AT3G23325, AT3G23470, AT3G23530, AT3G23550, AT3G23605, AT3G23690, AT3G23900, AT3G24020, AT3G24100, AT3G24190, AT3G24200, AT3G24450, AT3G24535, AT3G24610, AT3G25099, AT3G25130, AT3G25200, AT3G25460, AT3G25470, AT3G25480, AT3G25577, AT3G25640, AT3G25700, AT3G25720, AT3G25727,
AT3G25850, AT3G25870, AT3G25910, AT3G26000, AT3G26010, AT3G26020, AT3G26140, AT3G26340, AT3G26350, AT3G26470, AT3G26550, AT3G26560, AT3G26612, AT3G26700, AT3G26935, AT3G27090, AT3G27100, AT3G27210, AT3G27250, AT3G27290, AT3G27330, AT3G27340, AT3G27473, AT3G27540, AT3G27630,
AT3G27990, AT3G28040, AT3G28140, AT3G28420, AT3G28430, AT3G28440, AT3G28490, AT3G28530, AT3G28540, AT3G28560, AT3G28580, AT3G28620, AT3G28630, AT3G28674, AT3G28685, AT3G28690, AT3G28695, AT3G28700, AT3G28770, AT3G28790, AT3G28820, AT3G28840, AT3G28900, AT3G28980, AT3G29040,
AT3G29050, AT3G29170, AT3G29180, AT3G29230, AT3G29270, AT3G29560, AT3G29690, AT3G29791, AT3G29797, AT3G30230, AT3G30235, AT3G30247, AT3G30280, AT3G30380, AT3G30390, AT3G30460, AT3G30769, AT3G30770, AT3G31350, AT3G31900, AT3G32036, AT3G32160, AT3G32190, AT3G32260, AT3G42060,
AT3G42140, AT3G42160, AT3G42725, AT3G42770, AT3G42940, AT3G43431, AT3G43490, AT3G43540, AT3G43583, AT3G43660, AT3G43890, AT3G43980, AT3G44010, AT3G44020, AT3G44170, AT3G44180, AT3G44230, AT3G44261, AT3G44330, AT3G44428, AT3G44430, AT3G44440, AT3G44580, AT3G44716, AT3G44760,
AT3G44780, AT3G44800, AT3G44955, AT3G44960, AT3G45070, AT3G45243, AT3G45248, AT3G45400, AT3G45460, AT3G45500, AT3G45540, AT3G45680, AT3G45730, AT3G45810, AT3G45820, AT3G46110, AT3G46190, AT3G46300, AT3G46410, AT3G46430, AT3G46614, AT3G46730, AT3G46760, AT3G46800, AT3G46860,
AT3G46875, AT3G47010, AT3G47020, AT3G47040, AT3G47090, AT3G47130, AT3G47140, AT3G47200, AT3G47210, AT3G47250, AT3G47347, AT3G47348, AT3G47530, AT3G47543, AT3G47550, AT3G47630, AT3G47680, AT3G47830, AT3G47980, AT3G48030, AT3G48080, AT3G48131, AT3G48240, AT3G48344, AT3G48390,
AT3G48460, AT3G48620, AT3G48980, AT3G49210, AT3G49220, AT3G49305, AT3G49307, AT3G49350, AT3G49370, AT3G49440, AT3G49610, AT3G49645, AT3G49796, AT3G49810, AT3G49925, AT3G49930, AT3G49950, AT3G49980, AT3G50123, AT3G50290, AT3G50340, AT3G50370, AT3G50570, AT3G50610, AT3G50620,
AT3G50710, AT3G50751, AT3G50808, AT3G51057, AT3G51110, AT3G51120, AT3G51190, AT3G51320, AT3G51325, AT3G51350, AT3G51410, AT3G51632, AT3G51660, AT3G51670, AT3G51690, AT3G51750, AT3G51980, AT3G51990, AT3G52030, AT3G52072, AT3G52110, AT3G52240, AT3G52250, AT3G52320, AT3G52330,
AT3G52360, AT3G52490, AT3G52520, AT3G52530, AT3G52570, AT3G52620, AT3G52900, AT3G52920, AT3G52990, AT3G53075, AT3G53190, AT3G53220, AT3G53310, AT3G53330, AT3G53470, AT3G53560, AT3G53680, AT3G53740, AT3G53850, AT3G53940, AT3G54120, AT3G54150, AT3G54160, AT3G54390, AT3G54410,
AT3G54440, AT3G54550, AT3G54570, AT3G54625, AT3G54740, AT3G54760, AT3G54780, AT3G54790, AT3G54970, AT3G54980, AT3G55410, AT3G55470, AT3G55490, AT3G55580, AT3G55640, AT3G55672, AT3G55710, AT3G55750, AT3G55760, AT3G56030, AT3G56130, AT3G56210, AT3G56320, AT3G56370, AT3G56410,
AT3G56430, AT3G56460, AT3G56520, AT3G56540, AT3G56600, AT3G57000, AT3G57030, AT3G57100, AT3G57110, AT3G57160, AT3G57200, AT3G57250, AT3G57310, AT3G57350, AT3G57360, AT3G57380, AT3G57400, AT3G57450, AT3G57470, AT3G57500, AT3G57570, AT3G57710, AT3G57740, AT3G57900, AT3G57910,
AT3G57930, AT3G57940, AT3G57990, AT3G58000, AT3G58020, AT3G58050, AT3G58380, AT3G58390, AT3G58640, AT3G58760, AT3G58800, AT3G59000, AT3G59052, AT3G59110, AT3G59150, AT3G59340, AT3G59415, AT3G59500, AT3G59510, AT3G59570, AT3G59590, AT3G59670, AT3G59730, AT3G59740, AT3G59780,
AT3G59880, AT3G59910, AT3G59926, AT3G60040, AT3G60210, AT3G60245, AT3G60320, AT3G60440, AT3G60450, AT3G60510, AT3G60520, AT3G60580, AT3G60650, AT3G60790, AT3G61010, AT3G61080, AT3G61111, AT3G61113, AT3G61170, AT3G61320, AT3G61340, AT3G61420, AT3G61550, AT3G61571, AT3G61670,
AT3G61690, AT3G61700, AT3G61800, AT3G61810, AT3G61826, AT3G61827, AT3G62060, AT3G62070, AT3G62110, AT3G62270, AT3G62285, AT3G62370, AT3G62380, AT3G62630, AT3G62790, AT3G62860, AT3G63052, AT3G63233, AT3G63270, AT3G63320, AT3G63450, AT4G00085, AT4G00170, AT4G00270, AT4G00305,
AT4G00560, AT4G00870, AT4G00880, AT4G00940, AT4G00960, AT4G00980, AT4G01020, AT4G01170, AT4G01180, AT4G01210, AT4G01535, AT4G01575, AT4G01590, AT4G01593, AT4G01595, AT4G01671, AT4G01700, AT4G01790, AT4G02005, AT4G02055, AT4G02100, AT4G02190, AT4G02230, AT4G02400, AT4G02425,
AT4G02450, AT4G02480, AT4G02580, AT4G02620, AT4G02630, AT4G02650, AT4G02725, AT4G02870, AT4G02871, AT4G02920, AT4G02930, AT4G03030, AT4G03100, AT4G03435, AT4G03460, AT4G03470, AT4G03580, AT4G03600, AT4G03610, AT4G03811, AT4G03827, AT4G03940, AT4G04078, AT4G04200, AT4G04601,
AT4G04680, AT4G04960, AT4G05080, AT4G05090, AT4G05260, AT4G05265, AT4G05270, AT4G05370, AT4G05470, AT4G05523, AT4G06490, AT4G06536, AT4G07390, AT4G08028, AT4G08039, AT4G08097, AT4G08140, AT4G08330, AT4G08360, AT4G08450, AT4G08540, AT4G08730, AT4G08740, AT4G08910, AT4G08967,
AT4G09150, AT4G09190, AT4G09200, AT4G09220, AT4G09250, AT4G09270, AT4G09310, AT4G09500, AT4G09640, AT4G09690, AT4G09810, AT4G09950, AT4G10160, AT4G10170, AT4G10200, AT4G10265, AT4G10270, AT4G10440, AT4G10507, AT4G10603, AT4G10613, AT4G10660, AT4G10680, AT4G10910, AT4G11000,
AT4G11020, AT4G11040, AT4G11170, AT4G11270, AT4G11350, AT4G11380, AT4G11440, AT4G11550, AT4G11560, AT4G11845, AT4G11876, AT4G11900, AT4G11910, AT4G11970, AT4G12010, AT4G12050, AT4G12382, AT4G12405, AT4G12490, AT4G12640, AT4G12680, AT4G12770, AT4G12780, AT4G12930, AT4G12940,
AT4G13040, AT4G13060, AT4G13070, AT4G13110, AT4G13160, AT4G13170, AT4G13200, AT4G13245, AT4G13263, AT4G13265, AT4G13266, AT4G13445, AT4G13505, AT4G13530, AT4G13572, AT4G13575, AT4G13580, AT4G13800, AT4G13820, AT4G13990, AT4G14020, AT4G14060, AT4G14096, AT4G14230, AT4G14250,
AT4G14260, AT4G14270, AT4G14290, AT4G14301, AT4G14320, AT4G14330, AT4G14380, AT4G14450, AT4G14620, AT4G14622, AT4G14720, AT4G14740, AT4G14815, AT4G14900, AT4G14990, AT4G15000, AT4G15040, AT4G15160, AT4G15165, AT4G15420, AT4G15430, AT4G15450, AT4G15475, AT4G15630, AT4G15710,
AT4G15740, AT4G15765, AT4G15790, AT4G15830, AT4G15840, AT4G15930, AT4G15940, AT4G15960, AT4G15980, AT4G16095, AT4G16140, AT4G16215, AT4G16360, AT4G16380, AT4G16400, AT4G16430, AT4G16442, AT4G16465, AT4G16510, AT4G16610, AT4G16695, AT4G16750, AT4G16765, AT4G16800, AT4G16810,
AT4G17085, AT4G17240, AT4G17440, AT4G17453, AT4G17480, AT4G17505, AT4G17540, AT4G17565, AT4G17616, AT4G17650, AT4G17660, AT4G17680, AT4G17718, AT4G17720, AT4G17765, AT4G17860, AT4G17900, AT4G17975, AT4G17990, AT4G17998, AT4G18060, AT4G18070, AT4G18580, AT4G18590, AT4G18630,
AT4G18720, AT4G18820, AT4G18850, AT4G19010, AT4G19060, AT4G19140, AT4G19150, AT4G19160, AT4G19180, AT4G19200, AT4G19220, AT4G19260, AT4G19330, AT4G19340, AT4G19360, AT4G19390, AT4G19410, AT4G19420, AT4G19550, AT4G19670, AT4G19730, AT4G19830, AT4G19865, AT4G19880, AT4G19930,
AT4G20006, AT4G20095, AT4G20150, AT4G20310, AT4G20325, AT4G20480, AT4G20770, AT4G20830, AT4G20840, AT4G20930, AT4G21105, AT4G21215, AT4G21240, AT4G21250, AT4G21260, AT4G21366, AT4G21580, AT4G21740, AT4G21870, AT4G21910, AT4G21920, AT4G22000, AT4G22050, AT4G22110, AT4G22214
